D-Amino acid metabolism - Bradyrhizobium brasilense CB627
KEGG pathway bbra00470
Organism: Bradyrhizobium brasilense CB627 (Prokaryotes > Bacteria > Alphaproteobacteria > Bradyrhizobium)
Projected from a reference pathway through KEGG orthologs, so not all of it need apply to this organism.
Class: Metabolism > Metabolism of other amino acids

Reactions
  D-Ornithine <=> 5-Amino-2-oxopentanoic acid. D-Ornithine + 2-Oxo acid <=> 5-Amino-2-oxopentanoic acid + D-Amino acid (R02459, EC 2.6.1.21). Catalysed by D-alanine transaminase: QA636_37650.
  D-Arginine <=> 5-Guanidino-2-oxopentanoate. D-Arginine + 2-Oxo acid <=> 5-Guanidino-2-oxopentanoate + D-Amino acid (R02924, EC 2.6.1.21). Catalysed by D-alanine transaminase: QA636_37650.
  L-Alanine <=> D-Alanine (R00401, EC 5.1.1.1). Catalysed by alanine racemase: alr (QA636_25100), alr (QA636_33700).
  D-Alanine <=> Pyruvate. D-Alanine + 2-Oxoglutarate <=> Pyruvate + D-Glutamate (R01148, EC 2.6.1.21). Catalysed by D-alanine transaminase: QA636_37650.
  D-Alanine => D-Alanyl-D-alanine. ATP + 2 D-Alanine <=> ADP + Orthophosphate + D-Alanyl-D-alanine (R01150, EC 6.3.2.4). Catalysed by D-alanine-D-alanine ligase: QA636_13300, QA636_41000.
  D-Alanine <=> Pyruvate. D-Amino acid + Pyruvate <=> 2-Oxo acid + D-Alanine (R01344, EC 2.6.1.21). Catalysed by D-alanine transaminase: QA636_37650.
  D-Glutamine => D-Glutamate. D-Glutamine + H2O <=> D-Glutamate + Ammonia (R01579, EC 3.5.1.2). Catalysed by glutaminase: glsA (QA636_19475), glsA (QA636_21965), glsA (QA636_26300); phosphoribosylformylglycinamidine synthase subunit PurQ / glutaminase: purQ (QA636_17400).
  D-Glutamate => UDP-N-acetylmuramoyl-L-alanyl-D-glutamate. ATP + UDP-N-acetylmuramoyl-L-alanine + D-Glutamate <=> ADP + Orthophosphate + UDP-N-acetylmuramoyl-L-alanyl-D-glutamate (R02783, EC 6.3.2.9). Catalysed by UDP-N-acetylmuramoylalanine--D-glutamate ligase: murD (QA636_13275).
  N-Acetyl-D-glutamate <=> N-Acetyl-L-glutamate (R13097, EC 5.1.1.25). Catalysed by L-Ala-D/L-Glu epimerase / N-acetyl-D-glutamate racemase: QA636_16510.
  L-Glutamate <=> D-Glutamate (R00260, EC 5.1.1.3). Catalysed by glutamate racemase: murI (QA636_17570).
  D-Phenylalanine => Phenylpyruvate. D-Phenylalanine + H2O + Quinone <=> Phenylpyruvate + Ammonia + Hydroquinone (R01374, EC 1.4.5.1). Catalysed by D-amino-acid dehydrogenase: QA636_11010, QA636_18085, QA636_26645.
  D-Phenylalanine <=> Phenylpyruvate. D-Phenylalanine + 2-Oxoglutarate <=> Phenylpyruvate + D-Glutamate (R01582, EC 2.6.1.21). Catalysed by D-alanine transaminase: QA636_37650.
  LL-2,6-Diaminoheptanedioate <=> meso-2,6-Diaminoheptanedioate (R02735, EC 5.1.1.7). Catalysed by diaminopimelate epimerase: dapF (QA636_02020).
  meso-2,6-Diaminoheptanedioate => L-Lysine. meso-2,6-Diaminoheptanedioate <=> L-Lysine + CO2 (R00451, EC 4.1.1.20). Catalysed by diaminopimelate decarboxylase: lysA (QA636_05710).
  D-Lysine => 6-Amino-2-oxohexanoate. D-Lysine + 2-Oxo acid <=> 6-Amino-2-oxohexanoate + D-Amino acid (R02851, EC 2.6.1.21). Catalysed by D-alanine transaminase: QA636_37650.
